Organism: Brassica oleracea
Source: MapMan bin assignment (PLAZA 5.0)

Genes assigned to this bin (2):
- BolC6t35241H
- BolC5t33242H

MapMan bin: RNA processing > pre-mRNA splicing > U2-type-intron-specific major spliceosome > U1 small nuclear ribonucleoprotein particle (snRNP) > accessory protein activities > pre-mRNA-processing protein (PRP40A/B)
Identifier: 16.2.1.1.5.4
Parent bin: RNA processing > pre-mRNA splicing > U2-type-intron-specific major spliceosome > U1 small nuclear ribonucleoprotein particle (snRNP) > accessory protein activities
